Organism: Quercus lobata
Source: MapMan bin assignment (PLAZA 5.0)

Genes assigned to this bin (3):
- LOC115975837 (histone acetyltransferase HAC1-like)
- LOC115966299 (histone acetyltransferase HAC1-like)
- HAC1 (histone acetyltransferase of the CBP family 1)

MapMan bin: Chromatin organisation > post-translational histone modification > histone acetylation > histone acetyltransferase (HAC/HPCAT)
Identifier: 12.3.1.2
Parent bin: Chromatin organisation > post-translational histone modification > histone acetylation
